# RNA processing > organelle machinery

Organism: Punica granatum
Source: MapMan bin assignment (PLAZA 5.0)

RNA processing > organelle machinery > ribonuclease activities (13):
PGR004G0811, PGR031G1410, PGR031G1645, PGR031G3150, PGR042G1483, PGR042G2066, PGR044G1952, PGR044G2333, PGR083G0169, PGR083G0421, PGR083G0639, PGR119G1219, PGR119G2486

RNA processing > organelle machinery > plastidial mRNA stabilisation (6):
PGR004G2593, PGR031G1255, PGR044G0612, PGR083G2362, PGR142G1042, PGR142G4243

RNA processing > organelle machinery > RNA modification (77):
- PGR004G0285
- PGR004G0550
- PGR004G0745
- PGR004G0945
- PGR004G1295
- PGR004G1382
- PGR004G1873
- PGR004G2423
- PGR004G2555
- PGR031G0237
- PGR031G0895
- PGR031G1598
- PGR031G1857
- PGR031G1898
- PGR031G2533
- PGR031G2783
- PGR031G3173
- PGR031G3212
- PGR031G3215
- PGR042G0138
- PGR042G0145
- PGR042G0732
- PGR042G0821
- PGR042G0891
- PGR042G1168
- PGR042G1673
- PGR042G2216
- PGR042G2219
- PGR042G2334
- PGR044G0521
- PGR044G0605
- PGR044G0799
- PGR044G0810
- PGR044G1732
- PGR044G2274
- PGR044G2513
- PGR044G2557
- PGR044G2592
- PGR058G0002
- PGR083G0223
- PGR083G0787
- PGR083G0905
- PGR083G1045
- PGR083G1093
- PGR083G1232
- PGR083G1609
- PGR083G1833
- PGR083G2601
- PGR083G2651
- PGR083G2871
- PGR102G0832
- PGR102G1649
- PGR102G1769
- PGR102G1810
- PGR102G1930
- PGR102G2228
- PGR102G2523
- PGR102G2566
- PGR119G0122
- PGR119G1261
- PGR119G1445
- PGR119G1889
- PGR119G1909
- PGR129G0013
- PGR142G0015
- PGR142G0418
- PGR142G0464
- PGR142G0710
- PGR142G1477
- PGR142G2230
- PGR142G2815
- PGR142G2842
- PGR142G3401
- PGR142G3604
- PGR142G3618
- PGR142G3999
- PGR142G4157

RNA processing > organelle machinery > pre-mRNA splicing (38):
PGR083G1910 PGR071G0003 PGR119G0394 PGR142G2121 PGR102G0931 PGR042G2939 PGR042G1866 PGR119G0802 PGR031G0768 PGR119G1021 PGR028G0023 PGR111G0117 PGR042G0978 PGR142G3896 PGR083G1399 PGR083G2073 PGR004G0661 PGR042G0142 PGR004G0048 PGR119G2095 PGR042G1055 PGR083G0796 PGR119G2365 PGR083G2305 PGR102G1282
PGR083G2517 PGR031G0096 PGR142G3064 PGR004G0129 PGR004G0321 PGR102G0575 PGR142G0250 PGR042G2311 PGR142G4117 PGR044G2558 PGR142G1623 PGR044G2455 PGR102G0966

RNA processing > organelle machinery > post-transcriptional gene expression regulation (12):
PGR083G1825 PGR102G1394 PGR142G3441 PGR102G1548 PGR004G2297 PGR083G1445 PGR031G2749 PGR042G1705 PGR044G1733 PGR142G1622 PGR142G0989 PGR042G3232

Identifier: 16.11
Parent bin: RNA processing
Child terms with annotated genes: RNA processing > organelle machinery > ribonuclease activities (13); RNA processing > organelle machinery > plastidial mRNA stabilisation (6); RNA processing > organelle machinery > RNA modification (77); RNA processing > organelle machinery > pre-mRNA splicing (38); RNA processing > organelle machinery > post-transcriptional gene expression regulation (12)
